Organism: Mus musculus (translated from human by orthology)
Modification: cleavage

Substrates and sites (the sources may list a subunit or partner of the modifying enzyme):
- Pmch: Arg146 [HPRD; PMID 10037747]

Enzyme: Pcsk7
Protein name: Proprotein convertase subtilisin/kexin type 7